Pyruvate fermentation to lactate in Umbelopsis isabellina

Class: Fermentation. Proteins placed by automatic annotation (unreviewed entries).

Sub-pathway: (S)-lactate from pyruvate
Step 1 of 1: L-lactate dehydrogenase (EC 1.1.1.27). Genes: INT43_002501 (A0A8H7Q548)
  (S)-lactate + NAD(+) = pyruvate + NADH + H(+) [RHEA:23444]
